Organism: Francisella opportunistica. Proteins placed by automatic annotation (unreviewed entries).

Sub-pathway: isocitrate from oxaloacetate
Step 1 of 2: citrate synthase (unknown stereospecificity) (EC 2.3.3.16); citrate (Si)-synthase (EC 2.3.3.1). Genes: gltA (CGC43_08085, A0A345JT88)
  oxaloacetate + acetyl-CoA + H2O = citrate + CoA + H(+) [RHEA:16845]
Step 2 of 2: aconitate hydratase (EC 4.2.1.3); 2-methylisocitrate dehydratase (EC 4.2.1.99). Genes: acnA (CGC43_08000, A0A345JT72)
  citrate = D-threo-isocitrate [RHEA:10336]
  (2S,3R)-3-hydroxybutane-1,2,3-tricarboxylate = 2-methyl-cis-aconitate + H2O [RHEA:17941]

Sub-pathway: succinate from succinyl-CoA (ligase route)
Step 1 of 1: succinate--CoA ligase (ADP-forming) (EC 6.2.1.5); succinate--CoA ligase (GDP-forming) (EC 6.2.1.4). Genes: sucD (CGC43_06075, A0A345JS81), sucC (CGC43_06080, A0A345JS82)
  succinate + ATP + CoA = succinyl-CoA + ADP + phosphate [RHEA:17661]
  GTP + succinate + CoA = succinyl-CoA + GDP + phosphate [RHEA:22120]

Sub-pathway: fumarate from succinate (eukaryal route)
Step 1 of 1: succinate dehydrogenase (EC 1.3.5.1). Genes: sdhA (CGC43_08070, A0A345JT85)
  a quinone + succinate = fumarate + a quinol [RHEA:40523]

Sub-pathway: (S)-malate from fumarate
Step 1 of 1: fumarate hydratase (EC 4.2.1.2). Genes: fumC (CGC43_01015, A0A345JPM1)
  (S)-malate = fumarate + H2O [RHEA:12460]

Not placed at a step:
Other members. Genes: sdhD (CGC43_08075, A0A345JT86)

Pathway: tricarboxylic acid cycle (carbohydrate metabolism) in Francisella opportunistica.
